Clusters of the STRING functional association network
Organism: Pneumocystis jirovecii RU7
Each line gives the genes, then the name.

T551_03263, T551_03034, T551_03079, T551_02819, T551_02865, T551_02582, T551_02340, T551_02345, T551_02115, T551_01883, T551_01879, T551_01778, T551_01489, T551_01567, T551_01247, T551_01361, T551_01155, T551_01180, T551_00647, T551_01181, T551_00906, T551_00468, T551_00490, T551_00497, T551_00548, T551_00569, T551_00114, T551_00155, T551_00200, T551_00221 -> Organellar ribosome, and Ribosomal protein L30p/L7e
T551_03263, T551_03034, T551_03079, T551_02819, T551_02582, T551_02340, T551_02345, T551_02115, T551_01883, T551_01879, T551_01778, T551_01567, T551_01247, T551_01361, T551_01155, T551_00647, T551_00906, T551_00468, T551_00490, T551_00497, T551_00548, T551_00569, T551_00155, T551_00200, T551_00221 -> Organellar ribosome, and Ribosomal protein L30p/L7e
T551_03263, T551_03079, T551_02819, T551_02582, T551_02340, T551_02115, T551_01883, T551_01879, T551_01247, T551_00647, T551_00468, T551_00548, T551_00569, T551_00155, T551_00200 -> Organellar large ribosomal subunit, and Ribosomal protein S9
T551_03263, T551_02340, T551_01883, T551_00647, T551_00468, T551_00548 -> Mixed, incl. L28p-like, and Ribosomal protein L3
T551_03079, T551_02819, T551_02582, T551_01879, T551_00155 -> Mixed, incl. Ribosomal protein L6, and Ribosomal protein L2
T551_03716, T551_02859, T551_01528, T551_00045, T551_00050 -> SBF transcription complex, and AH/BAR domain superfamily
T551_03034, T551_01361, T551_01155, T551_00906, T551_00221 -> Mixed, incl. Ribosomal protein L30p/L7e, and RNA-binding domain, S1, IF1 type
T551_03625, T551_03169, T551_03238, T551_03232, T551_02972, T551_03010, T551_03098, T551_02888, T551_02911, T551_02758, T551_02071, T551_01954, T551_01961, T551_01566, T551_01236, T551_01106, T551_00693, T551_00717, T551_00358, T551_00411, T551_00038, T551_00079 -> Organellar ribosome
T551_03625, T551_03232, T551_02972, T551_02888, T551_01954, T551_01236, T551_01106, T551_00693, T551_00411, T551_00038, T551_00079 -> Organellar large ribosomal subunit
T551_03625, T551_01954, T551_01236, T551_01106, T551_00411, T551_00038 -> Mixed, incl. Ribosomal protein L13, and Ribosomal protein L25/L23
T551_03169, T551_03238, T551_03010, T551_03098, T551_02911, T551_02071 -> Organellar small ribosomal subunit
T551_02975, T551_03599, T551_02671, T551_02270, T551_02182, T551_02238, T551_01634, T551_01022, T551_00837, T551_00177 -> Superoxide dismutase activity, and Organellar small ribosomal subunit
T551_02975, T551_03599, T551_02182, T551_02238, T551_01022 -> Organellar ribosome
T551_03645, T551_03386, T551_03191, T551_03222, INT6, T551_02825, T551_02714, T551_02764, T551_02470, T551_02537, TIF34, T551_02577, T551_01907, TIF35, T551_01966, T551_02033, T551_01444, T551_01242, T551_01245, T551_01100, T551_01124, NIP1, PRT1, T551_00435, T551_00506, T551_00498, T551_00514, TIF32, T551_00181 -> Translation initiation factor activity
T551_03645, T551_03386, T551_03191, T551_03222, INT6, T551_02714, T551_02764, T551_02470, T551_02537, TIF34, T551_01907, TIF35, T551_02033, T551_01444, T551_01245, T551_01100, T551_01124, NIP1, PRT1, T551_00506, T551_00498, T551_00514, TIF32, T551_00181 -> Translation initiation factor activity
T551_03191, T551_03222, INT6, T551_02714, T551_02537, TIF34, T551_01907, TIF35, T551_01444, T551_01245, T551_01100, T551_01124, NIP1, PRT1, T551_00506, T551_00514, TIF32, T551_00181 -> Formation of cytoplasmic translation initiation complex, and SUI1 domain
T551_03222, INT6, TIF34, TIF35, T551_01444, T551_01245, T551_01100, NIP1, PRT1, T551_00514, TIF32, T551_00181 -> Eukaryotic translation initiation factor 3 complex
T551_03645, T551_03386, T551_02764, T551_02470, T551_02033 -> Activation of the mRNA upon binding of the cap-binding complex and eIFs, and subsequent binding to 43S
T551_03663, T551_03629, T551_03521, T551_03561, T551_03579, T551_03581, T551_03485, T551_03318, NAT10, T551_03176, T551_03194, T551_03201, T551_03239, T551_03242, T551_02845, T551_02894, T551_02938, T551_02626, T551_02629, T551_02763, T551_02602, T551_02291, T551_02325, T551_02403, T551_02102, T551_02128, T551_02219, T551_02021, T551_01691, T551_01703, T551_01741, T551_01503, T551_01563, T551_01597, T551_01650, T551_01195, T551_01274, T551_01404, T551_01418, T551_00931, T551_00980, T551_00976, T551_01173, T551_00613, T551_00620, T551_00773, T551_00806, T551_00857, T551_00348, T551_00385, T551_00366, T551_00483, T551_00053, T551_00148, T551_00194, T551_00232, T551_00266 -> Small-subunit processome, and Nuclear exosome (RNase complex)
T551_03663, T551_03521, T551_03561, T551_03581, T551_03485, T551_03318, NAT10, T551_03176, T551_03194, T551_03201, T551_03239, T551_03242, T551_02845, T551_02938, T551_02626, T551_02629, T551_02763, T551_02602, T551_02291, T551_02325, T551_02403, T551_02128, T551_02219, T551_01691, T551_01703, T551_01741, T551_01503, T551_01597, T551_01650, T551_01195, T551_00931, T551_00980, T551_01173, T551_00620, T551_00773, T551_00806, T551_00857, T551_00348, T551_00366, T551_00483, T551_00053, T551_00148, T551_00232, T551_00266 -> Small-subunit processome, and RNA helicase, DEAD-box type, Q motif
T551_03663, T551_03521, T551_03561, T551_03581, T551_03318, NAT10, T551_03194, T551_03239, T551_02845, T551_02629, T551_02602, T551_02403, T551_01703, T551_01503, T551_01597, T551_01650, T551_01195, T551_00931, T551_00980, T551_00773, T551_00806, T551_00857, T551_00348, T551_00483, T551_00148 -> Small-subunit processome
T551_03587, T551_01887, T551_01415, T551_00636, T551_00666 -> Regulation of protein localization to membrane, and Galactose oxidase, central domain
T551_03663, T551_03521, T551_03581, T551_03194, T551_02845, T551_02602, T551_01703, T551_01503, T551_01597, T551_01650, T551_01195, T551_00980, T551_00773, T551_00806, T551_00857, T551_00348, T551_00483, T551_00148 -> 90S preribosome, and t-UTP complex
T551_03663, T551_03194, T551_02845, T551_02602, T551_01703, T551_01503, T551_00980, T551_00773, T551_00806, T551_00348, T551_00483 -> Pwp2p-containing subcomplex of 90S preribosome, and t-UTP complex
T551_03663, T551_03194, T551_02602, T551_01703, T551_00773 -> t-UTP complex, and Pwp2p-containing subcomplex of 90S preribosome
T551_03561, T551_03239, T551_02629, T551_02403, T551_00931 -> Box C/D RNP complex
T551_03485, T551_03176, T551_03201, T551_03242, T551_02938, T551_02626, T551_02325, T551_02128, T551_02219, T551_00366, T551_00053, T551_00232, T551_00266 -> Small-subunit processome, and RNA helicase, DEAD-box type, Q motif
T551_03485, T551_03242, T551_02325, T551_00366, T551_00232 -> Noc4p-Nop14p complex, and Alpha/beta knot methyltransferases
T551_03629, T551_02894, T551_02102, T551_02021, T551_01563, T551_01418, T551_00613, T551_00194 -> Cytoplasmic exosome (RNase complex)
T551_03530, T551_03503, T551_02750, T551_02495, T551_01970, T551_01456, T551_00672, T551_00557, T551_00015, T551_00018, T551_00090 -> G protein-coupled receptor signaling pathway, and Hormone transport
NOP7, T551_03551, T551_05059, T551_03600, T551_03588, T551_03424, T551_03479, T551_03501, T551_03298, SPB1, T551_03227, T551_03236, YTM1, T551_02834, T551_02873, T551_02879, T551_02621, T551_02736, TIF6, ERB1, T551_02135, T551_02218, T551_02023, T551_01819, T551_01846, T551_01476, T551_01461, T551_01479, T551_01590, T551_01143, T551_01150, T551_00679, T551_00696, T551_00716, T551_00712, T551_00799, T551_00898, T551_00334, T551_00372, T551_05051, T551_00477, T551_00549, T551_00587, T551_00051, T551_00077, T551_00086, T551_00074, T551_00262, T551_00263, T551_00306 -> Preribosome, large subunit precursor, and Ribosomal large subunit biogenesis
T551_03530, T551_02495, T551_01456, T551_00557, T551_00018, T551_00090 -> GTPase complex, and Regulator of G protein signalling domain
NOP7, T551_03551, T551_05059, T551_03600, T551_03588, T551_03424, T551_03501, T551_03298, SPB1, T551_03227, T551_03236, YTM1, T551_02873, T551_02879, T551_02621, T551_02736, TIF6, ERB1, T551_02135, T551_02218, T551_02023, T551_01819, T551_01846, T551_01476, T551_01479, T551_01590, T551_01143, T551_01150, T551_00679, T551_00696, T551_00716, T551_00712, T551_00799, T551_00898, T551_00334, T551_00372, T551_05051, T551_00477, T551_00549, T551_00587, T551_00051, T551_00077, T551_00074, T551_00262, T551_00306 -> Mixed, incl. Preribosome, large subunit precursor, and ATP-dependent RNA helicase DEAD-box, conserved site
NOP7, T551_03551, T551_05059, T551_03600, T551_03588, T551_03424, T551_03501, SPB1, T551_03227, T551_03236, YTM1, T551_02873, T551_02879, T551_02621, T551_02736, TIF6, ERB1, T551_02218, T551_02023, T551_01819, T551_01846, T551_01590, T551_00696, T551_00716, T551_00712, T551_00898, T551_00334, T551_00477, T551_00587, T551_00051, T551_00077, T551_00074, T551_00262 -> Preribosome, large subunit precursor, and Ribosomal large subunit biogenesis
NOP7, T551_03551, T551_05059, T551_03600, T551_03588, T551_03424, T551_03501, SPB1, T551_03227, YTM1, T551_02873, T551_02879, T551_02621, T551_02736, TIF6, ERB1, T551_02023, T551_01819, T551_01846, T551_00696, T551_00716, T551_00898, T551_00334, T551_00587, T551_00051, T551_00077, T551_00074, T551_00262 -> Preribosome, large subunit precursor, and GTP binding domain
NOP7, T551_03551, T551_03588, T551_03424, SPB1, YTM1, T551_02873, T551_02879, T551_02736, ERB1, T551_02023, T551_01819, T551_01846, T551_00696, T551_00898, T551_00334, T551_00077, T551_00074 -> Preribosome, large subunit precursor, and Maturation of LSU-rRNA
NOP7, T551_03551, T551_03588, SPB1, YTM1, T551_02879, ERB1, T551_02023, T551_01846, T551_00696, T551_00898, T551_00077, T551_00074 -> Maturation of LSU-rRNA from tricistronic rRNA transcript (SSU-rRNA, 5.8S rRNA, LSU-rRNA), and Preribosome, large subunit precursor
NOP7, YTM1, T551_02023, T551_00696, T551_00898, T551_00074 -> Mixed, incl. PeBoW complex, and Ribosomal protein L1-like
T551_03600, T551_03501, T551_03227, T551_00051, T551_00262 -> Mixed, incl. Ribosomal protein S8e, and Ribosomal protein L24e-related
T551_03298, T551_02135, T551_01476, T551_01479, T551_01143, T551_01150, T551_00679, T551_00799, T551_00372, T551_05051, T551_00549, T551_00306 -> Mixed, incl. Noc1p-Noc2p complex, and RNA helicase, DEAD-box type, Q motif
